Carbohydrate-active enzymes of one genome, by CAZy family (locus or protein name [GenBank protein]).
Glycoside Hydrolases (GH) in 39 proteins; GlycosylTransferases (GT) in 34 proteins; Polysaccharide Lyases (PL) in 7 proteins; Carbohydrate Esterases (CE) in 6 proteins; Auxiliary Activitys (AA) in 2 proteins; Carbohydrate-Binding Modules (CBM) in 11 proteins

GH1
  EGX52_15935 [AYX12135.1]
GH2
  EGX52_21515 [AYX13141.1]
GH3
  EGX52_14515 [AYX11881.1]
  EGX52_21805 [AYX13192.1]
  EGX52_04340 [AYX10114.1]
GH4
  EGX52_09690 [AYX11037.1]
GH5
  EGX52_03565 [AYX09988.1]
GH8
  EGX52_09135 [AYX10932.1]
GH13
  EGX52_04850 (TreC) [AYX10195.1]
  EGX52_08635 [AYX10843.1]
GH18+CBM12
  EGX52_03990 [AYX10054.1]
GH20
  EGX52_14915 [AYX11951.1]
GH23
  EGX52_21145 [AYX13069.1]
  EGX52_11745 [AYX11384.1]
  EGX52_01290 (MltF) [AYX09596.1]
  EGX52_03220 (MltC) [AYX09932.1]
GH23+CBM50+CBM50
  EGX52_01950 [AYX09717.1]
GH24
  EGX52_20920 [AYX13024.1]
GH31
  EGX52_02660 [AYX09838.1]
GH36
  EGX52_17555 [AYX12428.1]
GH42
  EGX52_02680 [AYX09842.1]
GH53
  EGX52_02685 [AYX09843.1]
GH73
  EGX52_17960 (FlgJ) [AYX12502.1]
GH77
  EGX52_09485 [AYX10999.1]
GH94
  EGX52_04370 [AYX10119.1]
GH102
  EGX52_02270 [AYX09770.1]
GH103
  EGX52_23020 [AYX13412.1]
  EGX52_19255 [AYX12729.1]
GH105
  EGX52_02615 [AYX09830.1]
GH130
  EGX52_22130 [AYX13249.1]
GH154
  EGX52_02630 [AYX09833.1]
GH186
  EGX52_22010 [AYX13685.1]
GH192
  EGX52_04380 [AYX10121.1]
GHnc
  EGX52_06140 [AYX13538.1]
  EGX52_21855 (MltG) [AYX13682.1]
GT1
  EGX52_18755 [AYX12644.1]
GT2
  EGX52_22005 (MdoH) [AYX13226.1]
  EGX52_18745 [AYX12642.1]
  EGX52_07980 [AYX10726.1]
  EGX52_20705 [AYX12985.1]
  EGX52_14150 [AYX11813.1]
  EGX52_18610 [AYX12615.1]
  EGX52_14180 [AYX11819.1]
GT4
  EGX52_14160 [AYX11815.1]
GT5
  EGX52_09435 (GlgA) [AYX10989.1]
GT9
  EGX52_07965 (RfaF) [AYX10723.1]
  EGX52_11520 (RfaQ) [AYX13582.1]
  EGX52_07970 (RfaC) [AYX10724.1]
  EGX52_09775 [AYX11054.1]
GT19
  EGX52_02100 [AYX09738.1]
GT25
  EGX52_16565 [AYX12252.1]
GT26
  EGX52_07270 [AYX10606.1]
GT28
  EGX52_12265 (MurG) [AYX11477.1]
GT30
  EGX52_07975 [AYX10725.1]
GT35
  EGX52_09480 [AYX10998.1]
  EGX52_09440 [AYX10990.1]
GT41
  EGX52_13500 [AYX11693.1]
GT51
  EGX52_12585 [AYX11531.1]
  EGX52_04630 [AYX10156.1]
  EGX52_09580 [AYX11017.1]
  EGX52_14585 (PbpC) [AYX11895.1]
GT56
  EGX52_07280 [AYX10608.1]
GT60
  EGX52_22995 [AYX13407.1]
GT83
  EGX52_20690 [AYX12982.1]
GT108
  EGX52_22125 [AYX13248.1]
GT119
  EGX52_12260 (FtsW) [AYX11476.1]
  EGX52_14740 (RodA) [AYX11923.1]
GT120
  EGX52_07275 [AYX10607.1]
GT121
  EGX52_11525 [AYX11349.1]
PL2
  EGX52_09155 [AYX10936.1]
  EGX52_21210 [AYX13081.1]
PL8
  EGX52_02560 [AYX09819.1]
PL17
  EGX52_11085 [AYX11272.1]
PL22
  EGX52_21260 [AYX13091.1]
PL38
  EGX52_11115 [AYX11278.1]
  EGX52_11090 [AYX11273.1]
CE4
  EGX52_01915 (PuuE) [AYX09711.1]
CE4+GH153
  EGX52_18605 (PgaB) [AYX12614.1]
CE8
  EGX52_11600 [AYX11361.1]
CE9
  EGX52_02605 (NagA) [AYX09828.1]
  EGX52_14885 [AYX11945.1]
CE11
  EGX52_12295 [AYX13594.1]
AA10
  EGX52_13595 [AYX11711.1]
AA10+CBM12
  EGX52_03995 [AYX10055.1]
CBM12
  EGX52_06435 [AYX10465.1]
CBM32
  EGX52_09160 [AYX10937.1]
CBM34+GH13
  EGX52_13710 [AYX11733.1]
CBM48+GH13
  EGX52_09425 (GlgX) [AYX10987.1]
  EGX52_09420 (GlgB) [AYX10986.1]
CBM50
  EGX52_19145 (MepM) [AYX12712.1]
  EGX52_12785 (NlpD) [AYX11570.1]
CBM50+CBM50
  EGX52_05370 (AmiB) [AYX10288.1]

The entry described above is Yersinia pseudotuberculosis FDAARGOS_580.